Galactose metabolism - Candidatus Nanohalococcus occultus
KEGG pathway nocc00052
Organism: Candidatus Nanohalococcus occultus (Prokaryotes > Archaea > Nanohalarchaeota > Nanohalococcus)
Derived from the reference map by orthology, which does not show that the pathway is active here.
Only part of this genome's gene assignments is listed here.
Class: Metabolism > Carbohydrate metabolism

Reactions:
* UDP-alpha-D-galactose <=> UDP-glucose. UDP-glucose <=> UDP-alpha-D-galactose (R00291, EC 5.1.3.2). Catalysed by UDP-glucose 4-epimerase: galE (SVXNc_1069), galE2 (SVXNc_1077).
* alpha-D-Glucose <=> alpha-D-Glucose 6-phosphate. ATP + alpha-D-Glucose <=> ADP + alpha-D-Glucose 6-phosphate (R01786, EC 2.7.1.2). Catalysed by glucokinase: glk (SVXNc_0550).
* D-Glucose 1-phosphate <=> alpha-D-Glucose 6-phosphate (R00959, EC 5.4.2.2). Catalysed by phosphomannomutase / phosphoglucomutase: manB (SVXNc_0127), manB2 (SVXNc_0558).
